# Terpenoid backbone biosynthesis - Sinorhizobium kummerowiae
KEGG pathway skm00900
Organism: Sinorhizobium kummerowiae (Prokaryotes > Bacteria > Alphaproteobacteria > Sinorhizobium)
Genes are placed on KEGG's reference pathway by orthology. The organism may not use every step.
Class: Metabolism > Metabolism of terpenoids and polyketides

Terpenoids, also known as isoprenoids, are a large class of natural products consisting of isoprene (C5) units. There are two biosynthetic pathways, the mevalonate pathway and the non-mevalonate pathway or the MEP/DOXP pathway, for the terpenoid building blocks: isopentenyl diphosphate (IPP) and dimethylallyl diphosphate (DMAPP). The action of prenyltransferases then generates higher-order building blocks: geranyl diphosphate (GPP), farsenyl diphosphate (FPP), and geranylgeranyl diphosphate (GGPP), which are the precursors of monoterpenoids (C10), sesquiterpenoids (C15), and diterpenoids (C20), respectively. Condensation of these building blocks gives rise to the precursors of sterols (C30) and carotenoids (C40). The MEP/DOXP pathway is absent in higher animals and fungi, but in green plants the MEP/DOXP and mevalonate pathways co-exist in separate cellular compartments. The MEP/DOXP pathway, operating in the plastids, is responsible for the formation of essential oil monoterpenes and linalyl acetate, some sesquiterpenes, diterpenes, and carotenoids and phytol. The mevalonate pathway, operating in the cytosol, gives rise to triterpenes, sterols, and most sesquiterpenes.

C5 isoprenoid biosynthesis, non-mevalonate pathway (module M00096, partly present):
1) D-Glyceraldehyde 3-phosphate + Pyruvate <=> 1-Deoxy-D-xylulose 5-phosphate. Pyruvate + D-Glyceraldehyde 3-phosphate <=> 1-Deoxy-D-xylulose 5-phosphate + CO2 (R05636, EC 2.2.1.7). Catalysed by 1-deoxy-D-xylulose-5-phosphate synthase: dxs (PZL22_004491).
2) 1-Deoxy-D-xylulose 5-phosphate => 2-C-Methyl-D-erythritol 4-phosphate. 2-C-Methyl-D-erythritol 4-phosphate + NADP+ <=> 1-Deoxy-D-xylulose 5-phosphate + NADPH + H+ (R05688, EC 1.1.1.267). Catalysed by 1-deoxy-D-xylulose-5-phosphate reductoisomerase: dxr (PZL22_003311).
3) 2-C-Methyl-D-erythritol 4-phosphate => 4-(Cytidine 5'-diphospho)-2-C-methyl-D-erythritol. 2-C-Methyl-D-erythritol 4-phosphate + CTP <=> 4-(Cytidine 5'-diphospho)-2-C-methyl-D-erythritol + Diphosphate (R05633, EC 2.7.7.60). Catalysed by 2-C-methyl-D-erythritol 4-phosphate cytidylyltransferase / 2-C-methyl-D-erythritol 2,4-cyclodiphosphate synthase: PZL22_001617.
4) 4-(Cytidine 5'-diphospho)-2-C-methyl-D-erythritol => 2-Phospho-4-(cytidine 5'-diphospho)-2-C-methyl-D-erythritol. 4-(Cytidine 5'-diphospho)-2-C-methyl-D-erythritol + ATP <=> 2-Phospho-4-(cytidine 5'-diphospho)-2-C-methyl-D-erythritol + ADP (R05634, EC 2.7.1.148). Catalysed by 4-diphosphocytidyl-2-C-methyl-D-erythritol kinase: PZL22_004453.
5) 2-Phospho-4-(cytidine 5'-diphospho)-2-C-methyl-D-erythritol => 2-C-Methyl-D-erythritol 2,4-cyclodiphosphate. 2-Phospho-4-(cytidine 5'-diphospho)-2-C-methyl-D-erythritol <=> 2-C-Methyl-D-erythritol 2,4-cyclodiphosphate + CMP (R05637, EC 4.6.1.12). Catalysed by 2-C-methyl-D-erythritol 4-phosphate cytidylyltransferase / 2-C-methyl-D-erythritol 2,4-cyclodiphosphate synthase: PZL22_001617.
6) 2-C-Methyl-D-erythritol 2,4-cyclodiphosphate => 1-Hydroxy-2-methyl-2-butenyl 4-diphosphate. 2-C-Methyl-D-erythritol 2,4-cyclodiphosphate + 2 Reduced ferredoxin <=> 1-Hydroxy-2-methyl-2-butenyl 4-diphosphate + H2O + 2 Oxidized ferredoxin (R08689, EC 1.17.7.1). Catalysed by (E)-4-hydroxy-3-methylbut-2-enyl-diphosphate synthase: ispG (PZL22_003544). Alternatively: 1-Hydroxy-2-methyl-2-butenyl 4-diphosphate + H2O + Oxidized flavodoxin <=> 2-C-Methyl-D-erythritol 2,4-cyclodiphosphate + Reduced flavodoxin (R10859, EC 1.17.7.3). Catalysed by (E)-4-hydroxy-3-methylbut-2-enyl-diphosphate synthase: ispG.
7) 1-Hydroxy-2-methyl-2-butenyl 4-diphosphate => Isopentenyl diphosphate. 1-Hydroxy-2-methyl-2-butenyl 4-diphosphate + 2 Reduced ferredoxin + 2 H+ <=> Isopentenyl diphosphate + 2 Oxidized ferredoxin + H2O (R05884, EC 1.17.7.4). Catalysed by 4-hydroxy-3-methylbut-2-en-1-yl diphosphate reductase: ispH (PZL22_004524).
8) Isopentenyl diphosphate <=> Dimethylallyl diphosphate. Reaction R01123. No gene is listed for this step.

C10-C20 isoprenoid biosynthesis, bacteria (module M00364, partly present):
1) Dimethylallyl diphosphate + Isopentenyl diphosphate => Geranyl diphosphate. Dimethylallyl diphosphate + Isopentenyl diphosphate <=> Diphosphate + Geranyl diphosphate (R01658, EC 2.5.1.1). Catalysed by farnesyl diphosphate synthase: PZL22_003541.
2) Geranyl diphosphate + Isopentenyl diphosphate => trans,trans-Farnesyl diphosphate. Geranyl diphosphate + Isopentenyl diphosphate <=> Diphosphate + trans,trans-Farnesyl diphosphate (R02003, EC 2.5.1.10). Catalysed by farnesyl diphosphate synthase: PZL22_003541.
3) trans,trans-Farnesyl diphosphate + Isopentenyl diphosphate => Geranylgeranyl diphosphate. Reaction R02061. No gene is listed for this step.

Further reactions:
- Acetyl-CoA <=> Acetoacetyl-CoA. 2 Acetyl-CoA <=> CoA + Acetoacetyl-CoA (R00238, EC 2.3.1.9). Catalysed by acetyl-CoA C-acetyltransferase: PZL22_000435, PZL22_001906, PZL22_003536, PZL22_004138, PZL22_004497, PZL22_004992.
- trans-Anhydromevalonate 5-phosphate => Isopentenyl phosphate. trans-Anhydromevalonate 5-phosphate <=> Isopentenyl phosphate + CO2 (R12895, EC 4.1.1.126). Catalysed by flavin prenyltransferase: PZL22_000912.
- 1-Hydroxy-2-methyl-2-butenyl 4-diphosphate => Dimethylallyl diphosphate. Dimethylallyl diphosphate + 2 Oxidized ferredoxin + H2O <=> 1-Hydroxy-2-methyl-2-butenyl 4-diphosphate + 2 Reduced ferredoxin + 2 H+ (R08210, EC 1.17.7.4). Catalysed by 4-hydroxy-3-methylbut-2-en-1-yl diphosphate reductase: ispH.
- trans,trans-Farnesyl diphosphate => di-trans,poly-cis-Undecaprenyl diphosphate. trans,trans-Farnesyl diphosphate + 8 Isopentenyl diphosphate <=> di-trans,poly-cis-Undecaprenyl diphosphate + 8 Diphosphate (R06447, EC 2.5.1.31). Catalysed by undecaprenyl diphosphate synthase: PZL22_001661.
- trans,trans-Farnesyl diphosphate => all-trans-Octaprenyl diphosphate. trans,trans-Farnesyl diphosphate + 5 Isopentenyl diphosphate <=> all-trans-Octaprenyl diphosphate + 5 Diphosphate (R09248, EC 2.5.1.90). Catalysed by octaprenyl-diphosphate synthase: PZL22_004455.

Compounds on the reference map, across all species:
Pyruvate; Acetyl-CoA; D-Glyceraldehyde 3-phosphate; Isopentenyl diphosphate; Dimethylallyl diphosphate; Acetoacetyl-CoA; Geranyl diphosphate; Geranylgeranyl diphosphate; (S)-3-Hydroxy-3-methylglutaryl-CoA; (R)-Mevalonate; trans,trans-Farnesyl diphosphate; (R)-5-Phosphomevalonate; (2E,6E)-Farnesol; (R)-5-Diphosphomevalonate; all-trans-Hexaprenyl diphosphate; cis-1,4-Polyisoprene; 2-trans,6-trans-Farnesal; all-trans-Nonaprenyl diphosphate; all-trans-Octaprenyl diphosphate; all-trans-Heptaprenyl diphosphate; all-trans-Pentaprenyl diphosphate; Protein C-terminal S-farnesyl-L-cysteine; di-trans,poly-cis-Undecaprenyl diphosphate; Protein C-terminal S-farnesyl-L-cysteine methyl ester; Phytyl diphosphate; ditrans,polycis-Polyprenyl diphosphate; Polyprenol; 2-C-Methyl-D-erythritol 4-phosphate; 4-(Cytidine 5'-diphospho)-2-C-methyl-D-erythritol; 2-Phospho-4-(cytidine 5'-diphospho)-2-C-methyl-D-erythritol; 1-Deoxy-D-xylulose 5-phosphate; 2-C-Methyl-D-erythritol 2,4-cyclodiphosphate; 1-Hydroxy-2-methyl-2-butenyl 4-diphosphate; Isoprene; 2-cis,6-trans-Farnesyl diphosphate; all-trans-Decaprenyl diphosphate; trans,octacis-Decaprenyl diphosphate; Farnesylcysteine; 2-cis,6-cis-Farnesyl diphosphate; tritrans,heptacis-Undecaprenyl diphosphate; trans,polycis-Polyprenyl diphosphate; S-Farnesyl protein; trans,trans-Farnesyl phosphate; Isopentenyl phosphate; (R)-Mevalonate 3-phosphate; (R)-Mevalonate 3,5-bisphosphate; trans-Anhydromevalonate 5-phosphate

Related pathways:
- Glycolysis / Gluconeogenesis; Ubiquinone and other terpenoid-quinone biosynthesis; Cysteine and methionine metabolism; Carotenoid biosynthesis
